Sphingolipid metabolism - Owariibacterium komagatae
KEGG pathway oko00600
Organism: Owariibacterium komagatae (Prokaryotes > Bacteria > Clostridia > Owariibacterium)
The steps and any description are KEGG's general ones. This genome's genes are matched to them by orthology.
Only part of this genome's gene assignments is listed here.
Class: Metabolism > Lipid metabolism

[Reactions]
- Digalactosylceramide => Galactosylceramide. Digalactosylceramide + H2O <=> Galactosylceramide + D-Galactose (R04019, EC 3.2.1.22). Catalysed by alpha-galactosidase: Ruko_15300.
- alpha-D-Galactosyl-(1->4)-beta-D-galactosyl-(1->4)-beta-D-glucosyl-(1<->1)-ceramide => Lactosylceramide. alpha-D-Galactosyl-(1->4)-beta-D-galactosyl-(1->4)-beta-D-glucosyl-(1<->1)-ceramide + H2O <=> D-Galactose + Lactosylceramide (R03618, EC 3.2.1.22). Catalysed by alpha-galactosidase: Ruko_15300.
